AGORA2 Brachyspira aalborgi PC4580III: genome-scale metabolic model of Brachyspira aalborgi PC4580III (version 2.01)
AGORA2 reconstructs the metabolism of human-associated microbes: drafts from KBase/ModelSEED refined with the DEMETER pipeline (Heinken et al. 2023, PMID 36658342).

The model has 1102 reactions, 1060 metabolites and 474 genes. Metabolites by compartment: cytosol 834, extracellular space 113, periplasm 113.

Subsystems (reactions, genes):
- Transport, periplasmatic: 233, 0
- Glycerophospholipid metabolism: 135, 14
- Exchange/demand reaction: 122, 107
- Fatty acid synthesis: 98, 8
- Nucleotide interconversion: 42, 20
- Lipopolysaccharide biosynthesis: 30, 13
- Glycolysis/gluconeogenesis: 29, 28
- Valine, leucine, and isoleucine metabolism: 24, 14
- Peptide metabolism: 18, 4
- Cell wall biosynthesis: 18, 15
- Pentose phosphate pathway: 16, 15
- Methionine and cysteine metabolism: 14, 10
- Fructose and mannose metabolism: 14, 15
- Arginine and proline metabolism: 13, 15
- Terpenoid backbone biosynthesis: 13, 7
- Pyruvate metabolism: 12, 16
- Aminosugar metabolism: 12, 18
- Folate metabolism: 12, 8
- Ubiquinone and other terpenoid-quinone biosynthesis: 12, 0
- Purine synthesis: 11, 9
- Glycine, serine, alanine, and threonine metabolism: 11, 11
- NAD metabolism: 11, 10
- Vitamin B2 metabolism: 10, 7
- Histidine metabolism: 10, 10
- Phenylalanine metabolism: 10, 12
- Pentose and glucuronate interconversions: 9, 9
- Tryptophan metabolism: 9, 9
- Fatty acid oxidation: 9, 6
- Pyrimidine synthesis: 9, 14
- Inositol phosphate metabolism: 8, 5
- Purine catabolism: 8, 6
- CoA synthesis: 8, 5
- Vitamin B6 metabolism: 7, 4
- Citric acid cycle: 7, 6
- Pyrimidine catabolism: 7, 5
- Vitamin B12 metabolism: 6, 1
- Alanine and aspartate metabolism: 6, 6
- Reactions with no subsystem: 6, 2
- Lysine metabolism: 5, 5
- Urea cycle: 5, 5
- Starch and sucrose metabolism: 5, 5
- Galactose metabolism: 5, 11
- Glutamate metabolism: 5, 8
- Glutathione metabolism: 4, 5
- Butanoate metabolism: 4, 5
- Nucleotide salvage pathway: 4, 4
- Unassigned: 4, 5
- Propanoate metabolism: 3, 4
- Cholesterol metabolism: 3, 2
- Plant polysaccharide degradation: 3, 1
- Tyrosine metabolism: 3, 4
- Nucleotide sugar metabolism: 2, 2
- Glyoxylate and dicarboxylate metabolism: 2, 3
- Others: 2, 3
- ROS detoxification: 2, 4
- Thiamine metabolism: 2, 2
- Beta-alanine metabolism: 1, 1
- Biotin metabolism: 1, 1
- Benzoate degradation: 1, 1
- Heme synthesis: 1, 1
- tRNA Charging: 1, 1
- Miscellaneous: 1, 0
- Biosynthesis of siderophore group nonribosomal peptides: 1, 1
- Oxidative phosphorylation: 1, 0
- Selenoamino acid metabolism: 1, 1
- Sulfur metabolism: 1, 3